# Photosynthesis > calvin cycle > ribulose-1,5-bisphosphat carboxylase/oxygenase (RuBisCo) activity > RuBisCo assembly > auxiliary co-chaperone (CPN10)

Organism: Zostera marina
Source: MapMan bin assignment (PLAZA 5.0)

Genes assigned to this bin (1):
- Zosma06g05600

Identifier: 1.2.1.2.3
Parent bin: Photosynthesis > calvin cycle > ribulose-1,5-bisphosphat carboxylase/oxygenase (RuBisCo) activity > RuBisCo assembly
